# beta-Lactam resistance - Sulfurospirillum deleyianum
KEGG pathway sdl01501
Organism: Sulfurospirillum deleyianum (Prokaryotes > Bacteria > Campylobacterota > Sulfurospirillum)
Derived from the reference map by orthology, which does not show that the pathway is active here.
Class: Human Diseases > Drug resistance: antimicrobial

[Interactions and regulation (reference wiring, genes placed by orthology)]
  Sdel_0019 [oprD]/Sdel_0734 [oprD]/Sdel_0366 [oprD] activates beta-Lactam antibiotics.
  beta-Lactam antibiotics inhibits Sdel_1662 [mrcA], Sdel_0670 [mrdA], Sdel_1671 [ftsI] and the complex of Sdel_1885 [acrB]/Sdel_1165 [acrB] + Sdel_1166 [acrA]/Sdel_1886 [acrA]/Sdel_0978 [acrA] + Sdel_0977 [tolC] group (Sdel_0977 [tolC], Sdel_0617 [tolC], Sdel_0985 [tolC], Sdel_1727 [tolC], Sdel_1164 [oprM], Sdel_1884 [oprM]).

[Genes]
  Sdel_0019: outer membrane porin [K18093; EC 3.4.21.-]
  Sdel_0734: outer membrane porin [K18093; EC 3.4.21.-]
  Sdel_0366: outer membrane porin [K18093; EC 3.4.21.-]
  Sdel_1129: glycoside hydrolase family 3 domain protein [K01207; EC 3.2.1.52]
  Sdel_1166: efflux transporter, RND family, MFP subunit [K03585]
  Sdel_1886: efflux transporter, RND family, MFP subunit [K03585]
  Sdel_0978: conserved hypothetical protein [K03585]
  Sdel_1885: transporter, hydrophobe/amphiphile efflux-1 (HAE1) family [K18138]
  Sdel_1165: transporter, hydrophobe/amphiphile efflux-1 (HAE1) family [K18138]
  Sdel_1164: RND efflux system, outer membrane lipoprotein, NodT family [K18139]
  Sdel_1884: RND efflux system, outer membrane lipoprotein, NodT family [K18139]
  Sdel_0977: outer membrane efflux protein [K12340]
  Sdel_0617: outer membrane efflux protein [K12340]
  Sdel_0985: outer membrane efflux protein [K12340]
  Sdel_1727: type I secretion outer membrane protein, TolC family [K12340]
  Sdel_1662: penicillin-binding protein, 1A family [K05366; EC 2.4.99.28, 3.4.16.4]
  Sdel_0670: penicillin-binding protein 2 [K05515; EC 3.4.16.4]
  Sdel_1671: Peptidoglycan glycosyltransferase [K03587; EC 3.4.16.4]
